Fatty acid beta-oxidation in Mycolicibacterium llatzerense

Class: Lipid metabolism. Proteins placed by automatic annotation (unreviewed entries).

Member: enoyl-CoA hydratase (EC 4.2.1.17); 3-hydroxyacyl-CoA dehydrogenase (EC 1.1.1.35). Genes: TL10_26975 (A0A0D1KYS4)
  a (3S)-3-hydroxyacyl-CoA = a (2E)-enoyl-CoA + H2O [RHEA:16105]
  a (3S)-3-hydroxyacyl-CoA + NAD(+) = a 3-oxoacyl-CoA + NADH + H(+) [RHEA:22432]
  a 4-saturated-(3S)-3-hydroxyacyl-CoA = a (3E)-enoyl-CoA + H2O [RHEA:20724]
Other members. Genes: TL10_16660 (A0A0D1J2W0)
